Organism: Micromonospora haikouensis. Proteins placed by automatic annotation (unreviewed entries).

Member: thymidylate synthase (FAD) (EC 2.1.1.148). Genes: thyX (TK50_09660, A0A0D0X6L0)
  dUMP + (6R)-5,10-methylene-5,6,7,8-tetrahydrofolate + NADPH + H(+) = dTMP + (6S)-5,6,7,8-tetrahydrofolate + NADP(+) [RHEA:29043]

Pathway: dTTP biosynthesis (pyrimidine metabolism) in Micromonospora haikouensis.
